Exchange and demand reactions in Halomonas chromatireducens AGD 8 3
Subsystem of EMBL GEMs Halomonas chromatireducens AGD 8 3, a genome-scale metabolic model of Halomonas chromatireducens AGD 8 3. It holds 214 reactions.

Boundary reactions, extracellular space, both ways: D-Glucose; H2O; H+; 2-Phosphoglycolate; 3,4-Dihydroxybenzoate; L-Leucine; 3 Hydroxyphenylacetic acid; 3-Hydroxypropanoate; 3-Methylbutanoic acid; L-alanine-D-glutamate-meso-2,6-diaminoheptanedioate; 4-Hydroxybenzoate; L-Alanine; Chloride; L-alanine-D-glutamate-meso-2,6-diaminoheptanedioate-D-alanine; Dextrin; L-Arabinose; 4-Aminobutanoate; Acetoacetate; Acetaldehyde; Acetate; Choline; Phosphate; O-Acetyl-L-serine; R Acetoin; Adenosine; Ammonium; Adenine; Agmatine; L-Malate; D-Alanyl-D-alanine; L-Asparagine; L-Cysteine; D-Alanine; L-Glutamine; Glycine; L-Serine; L-Threonine; L-Arginine; Allantoin; Cys-Gly; Maltose; N-Acetyl-D-glucosamine(anhydrous)N-Acetylmuramic acid; D Arabinose; Fe3+; L-Lysine; Ornithine; L-Aspartate; Arsenite; Arsenate; Potassium; L-Proline; Cellobiose; Methanol; Butyrate (n-C4:0); Benzoate; Calcium; Choline sulfate; N,N'-diacetylchitobiose; Citrate; Magnesium; Mn2+; Co2+; Zinc; Succinate; Formate; Cold adapted KDO(2)-lipid (A); Oxalate; CMP; CO2; Cu2+; Cyanate; O2; L-Glutamate; Cytidine; Diacetyl; Deoxyadenosine; Decanoate (n-C10:0); Deoxycytidine; Dodecanoate (n-C12:0); D-Lactate; Dimethyl sulfide; Dimethyl sulfoxide; Deoxyribose; D-Serine; Deoxyuridine; Hexadecanoate (n-C16:0); Hexadecenoate (n-C16:1); Octadecanoate (n-C18:0); Octadecenoate (n-C18:1); Tetradecanoate (n-C14:0); Ethanol; H2; D-Fructose 6-phosphate; Formaldehyde; Fe2+; Enterochelin; Fe-enterobactin; D-Fructose; Fumarate; D-Glucose 1-phosphate; Sn-Glycero-3-phosphocholine; Sn-Glycero-3-phosphoethanolamine; Glycerophosphoglycerol; Sn-Glycero-3-phospho-1-inositol; Glycerophosphoserine; Alpha-D-Galactose 1-phosphate; D-Galactose; D-Galactonate; Reduced glutathione; D-Gluconate; D-Glucarate; D-Glucuronate 1-phosphate; D-Glucuronate; Glycerol 3-phosphate; Glycine betaine; Glycerol 2-phosphate; Glycolate; Glycerol; 4-Amino-4-deoxy-L-arabinose modified core oligosaccharide lipid A (G. metallireducens, variant 1); Oxidized glutathione; Hydrogen peroxide; Guanine; Hydrogen sulfide; 3-hydroxycinnamic acid; Protoheme; L-Histidine; L-Homoserine; 4-Hydroxyphenylacetate; 3-(3-hydroxy-phenyl)propionate; Hypoxanthine; Hexanoate (n-C6:0); Taurine; Indole 3 acetaldehyde; L-Isoleucine; Indole; Myo-Inositol; KDO(2)-lipid IV(A); Lactose; KDO(2)-lipid (A); L-Lactate; D-Malate; Maltoheptaose; D-Mannose 1-phosphate; Two linked disacharide pentapeptide murein units (uncrosslinked, middle of chain); Two disacharide linked murein units, pentapeptide crosslinked tetrapeptide (A2pm->D-ala) (middle of chain); Three disacharide linked murein units (pentapeptide crosslinked tetrapeptide (A2pm->D-ala) tetrapeptide corsslinked tetrapeptide (A2pm->D-ala)) (middle of chain); Two disacharide linked murein units, tetrapeptide corsslinked tetrapeptide (A2pm->D-ala) (middle of chain); Three disacharide linked murein units (tetrapeptide crosslinked tetrapeptide (A2pm->D-ala) & tetrapeptide corsslinked tetrapeptide (A2pm->D-ala)) (middle of chain); Two linked disacharide pentapeptide and tetrapeptide murein units (uncrosslinked, middle of chain); Two linked disacharide tetrapeptide murein units (uncrosslinked, middle of chain).
Boundary reactions, extracellular space, both ways: Two linked disacharide tetrapeptide and tripeptide murein units (uncrosslinked, middle of chain); Two linked disacharide pentapeptide and tripeptide murein units (uncrosslinked, middle of chain); Melibiose; L-Methionine; Molybdate; Undecaprenyl diphosphate; Nitrous oxide; Nicotinate; NMN; Nitrite; UMP; Nitrate; Nitric oxide; Uridine; Octanoate (n-C8:0); Phenylacetaldehyde; Phenylacetic acid; Phenethylamine; Propionate (n-C3:0); 1-Propanol; Phosphonate; L-Prolinylglycine; Putrescine; Pyridoxamine; Pyridoxine; Pyruvate; Quinate; Sulfate; L-Tyrosine; L-Valine; Raffinose; Ribitol; Spermidine; UDPgalactose; Urea; D-Ribose; Salmochelin-S4-Fe-III; Salmochelin-S4; Sulfite; Sulfur; Sucrose; D-tartrate; L-tartrate; Thymidine; Thymine; Trimethylamine; Trimethylamine N-oxide; Toluene; Trehalose; Thiosulfate; Tetradecenoate (n-C14:1); Undecaprenyl phosphate; Uracil; Xanthine; Xanthosine.
Boundary reactions, cytosol, leaves the system: 2-Octaprenyl-6-hydroxyphenol; P-Cresol; 4-Hydroxy-benzyl alcohol; 5'-deoxyribose; Bis-molybdopterin guanine dinucleotide; Heme O; 4-hydroxy-5-methyl-3(2H)-furanone; Lipoate (protein bound); Siroheme.